A KEGG organism pathway
Organism: Neobacillus drentensis (Prokaryotes > Bacteria > Bacilli > Neobacillus)
Projected from a reference pathway through KEGG orthologs, so not all of it need apply to this organism.

## Reaction sequence 1
1. Propanoyl-CoA => (S)-Methylmalonyl-CoA. ATP + Propanoyl-CoA + HCO3- <=> ADP + Orthophosphate + (S)-Methylmalonyl-CoA (R01859, EC 6.4.1.3). Catalysed by propionyl-CoA carboxylase beta subunit: L1999_21070.
2. (S)-Methylmalonyl-CoA <=> (R)-Methylmalonyl-CoA. (R)-Methylmalonyl-CoA <=> (S)-Methylmalonyl-CoA (R02765, EC 5.1.99.1). Catalysed by methylmalonyl-CoA/ethylmalonyl-CoA epimerase: mce (L1999_21075).
3. (R)-Methylmalonyl-CoA <=> Succinyl-CoA (R00833, EC 5.4.99.2). Catalysed by methylmalonyl-CoA mutase: scpA (L1999_21125), L1999_21130.

## Further reactions
  Propanoyl-CoA <=> Propenoyl-CoA. Electron-transferring flavoprotein + Propanoyl-CoA <=> Reduced electron-transferring flavoprotein + Propenoyl-CoA (R04432, EC 1.3.8.1). Catalysed by butyryl-CoA dehydrogenase: L1999_28670.
  3-Oxopropanoate => Acetyl-CoA. 3-Oxopropanoate + CoA + NAD+ <=> Acetyl-CoA + CO2 + NADH + H+ (R00705, EC 1.2.1.18, 1.2.1.27). Catalysed by malonate-semialdehyde dehydrogenase (acetylating) / methylmalonate-semialdehyde dehydrogenase: L1999_10510, L1999_25585.
  3-Oxopropanoate => Acetyl-CoA. 3-Oxopropanoate + CoA + NADP+ <=> Acetyl-CoA + CO2 + NADPH + H+ (R00706, EC 1.2.1.18). Catalysed by malonate-semialdehyde dehydrogenase (acetylating) / methylmalonate-semialdehyde dehydrogenase: L1999_10510, L1999_25585.
  Propanoyl-CoA <=> Propionyladenylate. Propionyladenylate + CoA <=> AMP + Propanoyl-CoA (R00926, EC 6.2.1.1). Catalysed by acetyl-CoA synthetase: L1999_09850, L1999_16805, acsA (L1999_23300).
  Propionyladenylate <=> Propanoate. ATP + Propanoate <=> Diphosphate + Propionyladenylate (R01354, EC 6.2.1.1). Catalysed by acetyl-CoA synthetase: L1999_09850, L1999_16805, acsA.
  Propanoyl-CoA => 2-Oxobutanoate. 2 Oxidized ferredoxin + 2-Oxobutanoate + CoA <=> 2 Reduced ferredoxin + Propanoyl-CoA + CO2 + 2 H+ (R01199, EC 1.2.7.1). Catalysed by pyruvate ferredoxin oxidoreductase alpha subunit: L1999_07630, L1999_16570; pyruvate ferredoxin oxidoreductase gamma subunit: L1999_07625, L1999_16565.
  Propanoyl phosphate <=> Propanoyl-CoA. Propanoyl-CoA + Orthophosphate <=> Propanoyl phosphate + CoA (R00921, EC 2.3.1.8). Catalysed by phosphate acetyltransferase: pta (L1999_28775).
  2-Oxobutanoate <=> Propanoyl-CoA. 2-Oxobutanoate + CoA <=> Propanoyl-CoA + Formate (R06987, EC 2.3.1.54). Catalysed by formate C-acetyltransferase: pflB (L1999_19400).
  Thiamin diphosphate + 2-Oxobutanoate => 2-(alpha-Hydroxypropyl)thiamine diphosphate. 2-Oxobutanoate + Thiamin diphosphate <=> 2-(alpha-Hydroxypropyl)thiamine diphosphate + CO2 (R10996, EC 1.2.4.4). Catalysed by 2-oxoisovalerate dehydrogenase E1 component subunit alpha: L1999_21145; 2-oxoisovalerate dehydrogenase E1 component subunit beta: L1999_21140.
  2-(alpha-Hydroxypropyl)thiamine diphosphate + Enzyme N6-(lipoyl)lysine <=> Enzyme N6-(S-propyldihydrolipoyl)lysine + Thiamin diphosphate (R10997, EC 1.2.4.4). Catalysed by 2-oxoisovalerate dehydrogenase E1 component subunit alpha: L1999_21145; 2-oxoisovalerate dehydrogenase E1 component subunit beta: L1999_21140.
  Enzyme N6-(S-propyldihydrolipoyl)lysine => Enzyme N6-(dihydrolipoyl)lysine + Propanoyl-CoA. Propanoyl-CoA + Enzyme N6-(dihydrolipoyl)lysine <=> CoA + Enzyme N6-(S-propyldihydrolipoyl)lysine (R10998, EC 2.3.1.168). Catalysed by 2-oxoisovalerate dehydrogenase E2 component (dihydrolipoyl transacylase): L1999_21135.
  Enzyme N6-(dihydrolipoyl)lysine => Enzyme N6-(lipoyl)lysine. Enzyme N6-(dihydrolipoyl)lysine + NAD+ <=> Enzyme N6-(lipoyl)lysine + NADH + H+ (R07618, EC 1.8.1.4). Catalysed by dihydrolipoyl dehydrogenase: lpdA (L1999_07900), lpdA (L1999_17670), lpdA (L1999_21150).
  Propanoate <=> Propanoyl-CoA. Acetyl-CoA + Propanoate <=> Acetate + Propanoyl-CoA (R00928, EC 2.8.3.1). Catalysed by propionate CoA-transferase: L1999_29030.
  Propanoate <=> Propanoyl phosphate. ATP + Propanoate <=> ADP + Propanoyl phosphate (R01353, EC 2.7.2.1). Catalysed by acetate kinase: L1999_23165.
  Propenoyl-CoA => Propanoyl-CoA. Propanoyl-CoA + NADP+ <=> Propenoyl-CoA + NADPH + H+ (R00919, EC 1.3.1.-). Catalysed by acrylyl-CoA reductase (NADPH): L1999_12175.
  beta-Alanine <=> 3-Oxopropanoate. beta-Alanine + 2-Oxoglutarate <=> 3-Oxopropanoate + L-Glutamate (R00908, EC 2.6.1.19). Catalysed by 4-aminobutyrate aminotransferase: L1999_17895; 4-aminobutyrate aminotransferase / (S)-3-amino-2-methylpropionate transaminase / 5-aminovalerate transaminase: gabT (L1999_09970).
  Acetyl-CoA => Malonyl-CoA. ATP + Acetyl-CoA + HCO3- <=> ADP + Orthophosphate + Malonyl-CoA (R00742, EC 6.4.1.2). Catalysed by acetyl-CoA carboxylase, biotin carboxylase subunit: L1999_08160, accC (L1999_21250); acetyl-CoA carboxylase carboxyl transferase subunit alpha: accA (L1999_23065); acetyl-CoA carboxylase carboxyl transferase subunit beta: accD (L1999_23070); acetyl-CoA carboxylase biotin carboxyl carrier protein: accB (L1999_21255), L1999_08165.
  (S)-Methylmalonate semialdehyde => Propanoyl-CoA. (S)-Methylmalonate semialdehyde + CoA + NAD+ <=> Propanoyl-CoA + CO2 + NADH + H+ (R00935, EC 1.2.1.27). Catalysed by malonate-semialdehyde dehydrogenase (acetylating) / methylmalonate-semialdehyde dehydrogenase: L1999_10510, L1999_25585.
  Succinate <=> Succinyl-CoA. ATP + Succinate + CoA <=> ADP + Orthophosphate + Succinyl-CoA (R00405, EC 6.2.1.5). Catalysed by succinyl-CoA synthetase alpha subunit: sucD (L1999_08615); succinyl-CoA synthetase beta subunit: sucC (L1999_08610).
  2-Hydroxybutanoic acid <=> 2-Oxobutanoate. 2-Hydroxybutanoic acid + NAD+ <=> 2-Oxobutanoate + NADH + H+ (R01000, EC 1.1.1.27). Catalysed by L-lactate dehydrogenase: L1999_21555, L1999_26780.
  Glycerone phosphate => Methylglyoxal. Glycerone phosphate <=> Methylglyoxal + Orthophosphate (R01016, EC 4.2.3.3). Catalysed by methylglyoxal synthase: mgsA (L1999_20485).
  Hydroxyacetone => Propane-1,2-diol. Propane-1,2-diol + NAD+ <=> Hydroxyacetone + NADH + H+ (R10717, EC 1.1.1.6). Catalysed by glycerol dehydrogenase: L1999_18515.
  (S)-Lactaldehyde <=> Methylglyoxal. (S)-Lactaldehyde + NADP+ <=> Methylglyoxal + NADPH + H+ (R02260, EC 1.1.1.283). Catalysed by methylglyoxal/glyoxal reductase: L1999_16495, L1999_29100, L1999_02825, L1999_03740.
  (S)-Lactaldehyde <=> Methylglyoxal. (S)-Lactaldehyde + NAD+ <=> Methylglyoxal + NADH + H+ (R10715, EC 1.1.1.6). Catalysed by glycerol dehydrogenase: L1999_18515.
  (S)-Lactate <=> Lactoyl-CoA. Lactoyl-CoA + Propanoate <=> (S)-Lactate + Propanoyl-CoA (R01449, EC 2.8.3.1). Catalysed by propionate CoA-transferase: L1999_29030.

## Compounds on the reference map, across all species
Acetyl-CoA; Succinate; Thiamin diphosphate; Malonyl-CoA; Succinyl-CoA; beta-Alanine; Propanoyl-CoA; 2-Oxobutanoate; Glycerone phosphate; Propanoate; (S)-Lactate; 3-Oxopropanoate; (S)-Lactaldehyde; Propanal; Acrylic acid; Methylglyoxal; Propane-1,2-diol; (S)-Methylmalonyl-CoA; Propynoate; Lactoyl-CoA; Propenoyl-CoA; 3-Hydroxypropanoate; (R)-Methylmalonyl-CoA; Methylmalonate; 2-Methylcitrate; beta-Alanyl-CoA; Propanoyl phosphate; (Z)-But-2-ene-1,2,3-tricarboxylate; (2S,3R)-3-Hydroxybutane-1,2,3-tricarboxylate; Hydroxyacetone; 3-Hydroxypropionyl-CoA; Propane-1-ol; Propionyladenylate; 2-Hydroxybutanoic acid; 3-Oxopropionyl-CoA; (S)-Methylmalonate semialdehyde; Enzyme N6-(lipoyl)lysine; Enzyme N6-(dihydrolipoyl)lysine; 2-(alpha-Hydroxypropyl)thiamine diphosphate; Enzyme N6-(S-propyldihydrolipoyl)lysine; 2-Methyl-trans-aconitate

Name of this pathway: Propanoate metabolism - Neobacillus drentensis
KEGG pathway ndt00640
Class: Metabolism > Carbohydrate metabolism

## Related pathways
  Glycolysis / Gluconeogenesis; Citrate cycle (TCA cycle); Glycine, serine and threonine metabolism; Cysteine and methionine metabolism; Valine, leucine and isoleucine degradation; beta-Alanine metabolism; Pyruvate metabolism; C5-Branched dibasic acid metabolism; Pantothenate and CoA biosynthesis
